# RNA processing > organelle machinery > RNA modification > C-to-U RNA editing > PPR-type RNA editing factor activities > RNA editing factor (COD1)

Organism: Arabidopsis thaliana
Source: MapMan bin assignment (PLAZA 5.0)

Genes assigned to this bin (1):
- AT2G35030 (Pentatricopeptide repeat (PPR) superfamily protein)

Identifier: 16.11.3.3.4.63
Parent bin: RNA processing > organelle machinery > RNA modification > C-to-U RNA editing > PPR-type RNA editing factor activities
